Monobactam biosynthesis - Empedobacter haloabium
KEGG pathway ehb00261
Organism: Empedobacter haloabium (Prokaryotes > Bacteria > Betaproteobacteria > unclassified Telluria group)
Projected from a reference pathway through KEGG orthologs, so not all of it need apply to this organism.
Class: Metabolism > Biosynthesis of other secondary metabolites

Monobactams are beta-lactam antibiotics containing a monocyclic beta-lactam nucleus, which is structurally different from penicillin and cephalosporin core structures with another fused ring. This diagram shows biosynthesis of nocardicin A, a naturally occurring monobactam, via the pentapeptide formed by condensation of L-4-hydroxyphenylglycine (L-pHPG), L-arginine and L-serine. Other naturally occurring monobactams are also shown but the biosynthetic pathway is not yet fully characterized. Sulfazecin and other 3-aminomonobactamic acid derivatives are derived from serine or threonine, and tabtoxinine-beta-lactam is a phytotoxin. Aztreonam, a synthetic monobactam originally isolated as SQ 26,180 from Chromobacterium violaceum, is the first clinically used monobactam.

[Reactions]
  L-4-Hydroxyphenylglycine + L-Arginine + L-Serine => Nocardicin G. 5 ATP + 3 L-4-Hydroxyphenylglycine + L-Arginine + L-Serine + H2O <=> 5 AMP + 5 Diphosphate + Nocardicin G + L-4-Hydroxyphenylglycyl-L-arginine (R10880). Catalysed by MbtH protein: E7V67_011060.
  L-Aspartate => 4-Phospho-L-aspartate. ATP + L-Aspartate <=> ADP + 4-Phospho-L-aspartate (R00480, EC 2.7.2.4). Catalysed by aspartate kinase: E7V67_009615.
  Sulfate => Adenylyl sulfate. ATP + Sulfate <=> Diphosphate + Adenylyl sulfate (R00529, EC 2.7.7.4). Catalysed by sulfate adenylyltransferase subunit 1: E7V67_007200; sulfate adenylyltransferase subunit 2: cysD (E7V67_007205).
  Pyruvate + L-Aspartate 4-semialdehyde => (2S,4S)-4-Hydroxy-2,3,4,5-tetrahydrodipicolinate. L-Aspartate 4-semialdehyde + Pyruvate <=> (2S,4S)-4-Hydroxy-2,3,4,5-tetrahydrodipicolinate + H2O (R10147, EC 4.3.3.7). Catalysed by 4-hydroxy-tetrahydrodipicolinate synthase: dapA (E7V67_019890).

[Other genes on the map]
  asd (E7V67_019625): aspartate-semialdehyde dehydrogenase [K00133; EC 1.2.1.11]

[Compounds on the reference map, across all species]
S-Adenosyl-L-methionine; Pyruvate; L-Aspartate; Sulfate; L-Arginine; L-Serine; L-Tyrosine; L-Threonine; Adenylyl sulfate; L-Aspartate 4-semialdehyde; Isonocardicin A; 3-(4-Hydroxyphenyl)pyruvate; Nocardicin E; Nocardicin A; 4-Phospho-L-aspartate; (S)-4-Hydroxymandelate; 4-Hydroxyphenylglyoxylate; 2,3,4,5-Tetrahydrodipicolinate; N-Acetyl-L-2-amino-6-oxopimelate; L-4-Hydroxyphenylglycine; SQ 26180; Nocardicin C; Isonocardicin C; Nocardicin G; (2S,4S)-4-Hydroxy-2,3,4,5-tetrahydrodipicolinate; C20911; C20912; C20913; C20914; C20915; C20916; Tabtoxin; Tabtoxinine-beta-lactam; Isotabtoxin; Tabtoxinine-delta-lactam; N1-Acetyl-tabtoxinine-beta-lactam; Sulfazecin; MM 42842; 3alpha-Hydroxy-3-aminoacylmonobactamic acid

[Related pathways]
  Alanine, aspartate and glutamate metabolism; Glycine, serine and threonine metabolism; Lysine biosynthesis; Phenylalanine, tyrosine and tryptophan biosynthesis
